Sulfate assimilation in Phaethon lepturus

Class: Sulfur metabolism. Proteins placed by automatic annotation (unreviewed entries).

Other members. Genes: N335_09339 (A0A091UL87), N335_02181 (A0A091ULN5)
